Pentose phosphate pathway in Bacillus selenitireducens MLS10
Subsystem of EMBL GEMs Bacillus selenitireducens MLS10, a genome-scale metabolic model of Bacillus selenitireducens MLS10. It holds 10 reactions and 8 genes.
The model file names no subsystems; reactions are grouped by the subsystem or pathway that their identifiers have in BiGG, VMH, KEGG or MetaCyc, so a group may be only a fragment of its pathway.

1. 6-phosphogluconate dehydratase, EC 4.2.1.12
   6-Phospho-D-gluconate -> 2-Dehydro-3-deoxy-D-gluconate 6-phosphate + H2O  (cytosol)
   Genes: WP_013172901.1

2. 2-dehydro-3-deoxy-phosphogluconate aldolase, EC 4.1.2.55
   2-Dehydro-3-deoxy-D-gluconate 6-phosphate -> Glyceraldehyde 3-phosphate + Pyruvate  (cytosol)
   Genes: WP_013171424.1

3. Transaldolase, EC 2.2.1.2
   Glyceraldehyde 3-phosphate + Sedoheptulose 7-phosphate <-> D-Erythrose 4-phosphate + D-Fructose 6-phosphate  (cytosol)
   Genes: WP_013174066.1

4. Sedoheptulose 1,7-bisphosphate D-glyceraldehyde-3-phosphate-lyase, EC 4.1.2.13
   Sedoheptulose 1,7-bisphosphate <-> Dihydroxyacetone phosphate + D-Erythrose 4-phosphate  (cytosol)

5. Transketolase, EC 2.2.1.1
   D-Erythrose 4-phosphate + D-Xylulose 5-phosphate <-> D-Fructose 6-phosphate + Glyceraldehyde 3-phosphate  (cytosol)
   Genes: WP_013172764.1

6. Transketolase, EC 2.2.1.1
   Alpha-D-Ribose 5-phosphate + D-Xylulose 5-phosphate <-> Glyceraldehyde 3-phosphate + Sedoheptulose 7-phosphate  (cytosol)
   Genes: WP_013172764.1

7. Phosphofructokinase (s7p), EC 2.7.1.11
   ATP + Sedoheptulose 7-phosphate -> ADP + H+ + Sedoheptulose 1,7-bisphosphate  (cytosol)
   Genes: WP_013172934.1

8. Glucose 6 phosphate isomerase, EC 5.3.1.9
   D-Glucose 6-phosphate <-> Beta D glucose 6 phosphate  (cytosol)
   Genes: WP_013172136.1

9. Ribose-5-phosphate isomerase, EC 5.3.1.6
   Alpha-D-Ribose 5-phosphate <-> D-Ribulose 5-phosphate  (cytosol)
   Genes: WP_013174054.1

10. Ribulose 5-phosphate 3-epimerase, EC 5.1.3.1
   D-Ribulose 5-phosphate <-> D-Xylulose 5-phosphate  (cytosol)
   Genes: WP_013172629.1

Genes: WP_013171424.1, WP_013172901.1, WP_013172136.1, WP_013172934.1, WP_013172629.1, WP_013174054.1, WP_013174066.1, WP_013172764.1